Organism: Schrenkiella parvula
Source: MapMan bin assignment (PLAZA 5.0)

Genes assigned to this bin (2):
- Sp1g37100
- Sp3g17830

MapMan bin: Lipid metabolism > phytosterol biosynthesis > plant sterol pathway > sterol delta24 reductase
Identifier: 5.5.1.7
Parent bin: Lipid metabolism > phytosterol biosynthesis > plant sterol pathway
